Organism: Stutzerimonas nosocomialis. Proteins placed by automatic annotation (unreviewed entries).

Sub-pathway: L-homocysteine from S-adenosyl-L-homocysteine
Step 1 of 1: adenosylhomocysteinase (EC 3.13.2.1). Genes: ahcY (DN820_05095, A0A5R9QH87)
  S-adenosyl-L-homocysteine + H2O = L-homocysteine + adenosine [RHEA:21708]

Pathway: L-homocysteine biosynthesis (amino-acid biosynthesis) in Stutzerimonas nosocomialis.
